Serine biosynthesis in Siminovitchia fortis XLM16

Genome GCF_030123425.1 (Bacilli); 2 of 4 orthologous groups present.

- SerA, Phosphoglycerate dehydrogenase (COG0111; EC 1.1.1.95): QNH23_RS01345 (WP_164876378.1, 315 aa), QNH23_RS10935 (WP_120071320.1, 537 aa)
- GlyA, Glycine/serine hydroxymethyltransferase (COG0112; EC 2.1.2.1): QNH23_RS02030 (WP_120075230.1, 416 aa), QNH23_RS17850 (WP_120070665.1, 420 aa)
Not found in this genome: SerC (COG1932), SerB (COG0560)
